A KEGG organism pathway
Organism: Amycolatopsis rhabdoformis (Prokaryotes > Bacteria > Actinomycetota > Amycolatopsis)
Projected from a reference pathway through KEGG orthologs, so not all of it need apply to this organism.
Only part of this genome's gene assignments is listed here.

[Reactions]
  UDP-N-acetyl-alpha-D-glucosamine => UDP-N-acetyl-3-(1-carboxyvinyl)-D-glucosamine. Phosphoenolpyruvate + UDP-N-acetyl-alpha-D-glucosamine <=> UDP-N-acetyl-3-(1-carboxyvinyl)-D-glucosamine + Orthophosphate (R00660, EC 2.5.1.7). Catalysed by UDP-N-acetylglucosamine 1-carboxyvinyltransferase: murA (VSH64_28190).
  UDP-N-acetylmuramate => UDP-N-acetylmuramoyl-L-alanine. ATP + UDP-N-acetylmuramate + L-Alanine <=> ADP + Orthophosphate + UDP-N-acetylmuramoyl-L-alanine (R03193, EC 6.3.2.8). Catalysed by UDP-N-acetylmuramate--alanine ligase: murC (VSH64_19610), murC (VSH64_20140).
  UDP-N-acetylmuramoyl-L-alanine => UDP-N-acetylmuramoyl-L-alanyl-D-glutamate. ATP + UDP-N-acetylmuramoyl-L-alanine + D-Glutamate <=> ADP + Orthophosphate + UDP-N-acetylmuramoyl-L-alanyl-D-glutamate (R02783, EC 6.3.2.9). Catalysed by UDP-N-acetylmuramoylalanine--D-glutamate ligase: murD (VSH64_20155).
  UDP-N-acetylmuramoyl-L-alanyl-gamma-D-glutamyl-L-lysine + D-Alanyl-D-alanine => UDPMurNAc(oyl-L-Ala-D-gamma-Glu-L-Lys-D-Ala-D-Ala). ATP + UDP-N-acetylmuramoyl-L-alanyl-gamma-D-glutamyl-L-lysine + D-Alanyl-D-alanine <=> ADP + Orthophosphate + UDPMurNAc(oyl-L-Ala-D-gamma-Glu-L-Lys-D-Ala-D-Ala) (R04573, EC 6.3.2.10). Catalysed by UDP-N-acetylmuramoyl-tripeptide--D-alanyl-D-alanine ligase: murF (VSH64_20165).
  UDPMurNAc(oyl-L-Ala-D-gamma-Glu-L-Lys-D-Ala-D-Ala) + di-trans,poly-cis-Undecaprenyl phosphate => MurAc(oyl-L-Ala-D-gamma-Glu-L-Lys-D-Ala-D-Ala)-diphospho-undecaprenol. UDPMurNAc(oyl-L-Ala-D-gamma-Glu-L-Lys-D-Ala-D-Ala) + di-trans,poly-cis-Undecaprenyl phosphate <=> UMP + MurAc(oyl-L-Ala-D-gamma-Glu-L-Lys-D-Ala-D-Ala)-diphospho-undecaprenol (R05629, EC 2.7.8.13). Catalysed by phospho-N-acetylmuramoyl-pentapeptide-transferase: mraY (VSH64_20160).
  MurAc(oyl-L-Ala-D-gamma-Glu-L-Lys-D-Ala-D-Ala)-diphospho-undecaprenol => Undecaprenyl-diphospho-N-acetylmuramoyl-(N-acetylglucosamine)-L-alanyl-gamma-D-glutamyl-L-lysyl-D-alanyl-D-alanine. MurAc(oyl-L-Ala-D-gamma-Glu-L-Lys-D-Ala-D-Ala)-diphospho-undecaprenol + UDP-N-acetyl-alpha-D-glucosamine <=> Undecaprenyl-diphospho-N-acetylmuramoyl-(N-acetylglucosamine)-L-alanyl-gamma-D-glutamyl-L-lysyl-D-alanyl-D-alanine + UDP (R05662, EC 2.4.1.227). Catalysed by UDP-N-acetylglucosamine--N-acetylmuramyl-(pentapeptide) pyrophosphoryl-undecaprenol N-acetylglucosamine transferase: murG (VSH64_20145).
  UDP-N-acetylmuramoyl-L-alanyl-gamma-D-glutamyl-meso-2,6-diaminopimelate + D-Alanyl-D-alanine => UDP-N-acetylmuramoyl-L-alanyl-D-glutamyl-6-carboxy-L-lysyl-D-alanyl-D-alanine. ATP + UDP-N-acetylmuramoyl-L-alanyl-gamma-D-glutamyl-meso-2,6-diaminopimelate + D-Alanyl-D-alanine <=> ADP + Orthophosphate + UDP-N-acetylmuramoyl-L-alanyl-D-glutamyl-6-carboxy-L-lysyl-D-alanyl-D-alanine (R04617, EC 6.3.2.10). Catalysed by UDP-N-acetylmuramoyl-tripeptide--D-alanyl-D-alanine ligase: murF.
  UDP-N-acetylmuramoyl-L-alanyl-D-glutamyl-6-carboxy-L-lysyl-D-alanyl-D-alanine + di-trans,poly-cis-Undecaprenyl phosphate => Undecaprenyl-diphospho-N-acetylmuramoyl-L-alanyl-D-glutamyl-meso-2,6-diaminopimeloyl-D-alanyl-D-alanine. UDP-N-acetylmuramoyl-L-alanyl-D-glutamyl-6-carboxy-L-lysyl-D-alanyl-D-alanine + di-trans,poly-cis-Undecaprenyl phosphate <=> UMP + Undecaprenyl-diphospho-N-acetylmuramoyl-L-alanyl-D-glutamyl-meso-2,6-diaminopimeloyl-D-alanyl-D-alanine (R05630, EC 2.7.8.13). Catalysed by phospho-N-acetylmuramoyl-pentapeptide-transferase: mraY.
  Undecaprenyl-diphospho-N-acetylmuramoyl-L-alanyl-D-glutamyl-meso-2,6-diaminopimeloyl-D-alanyl-D-alanine => Undecaprenyl-diphospho-N-acetylmuramoyl-(N-acetylglucosamine)-L-alanyl-D-glutamyl-meso-2,6-diaminopimeloyl-D-alanyl-D-alanine. Undecaprenyl-diphospho-N-acetylmuramoyl-L-alanyl-D-glutamyl-meso-2,6-diaminopimeloyl-D-alanyl-D-alanine + UDP-N-acetyl-alpha-D-glucosamine <=> Undecaprenyl-diphospho-N-acetylmuramoyl-(N-acetylglucosamine)-L-alanyl-D-glutamyl-meso-2,6-diaminopimeloyl-D-alanyl-D-alanine + UDP (R05032, EC 2.4.1.227). Catalysed by UDP-N-acetylglucosamine--N-acetylmuramyl-(pentapeptide) pyrophosphoryl-undecaprenol N-acetylglucosamine transferase: murG.
  trans,trans-Farnesyl diphosphate => di-trans,poly-cis-Undecaprenyl diphosphate. trans,trans-Farnesyl diphosphate + 8 Isopentenyl diphosphate <=> di-trans,poly-cis-Undecaprenyl diphosphate + 8 Diphosphate (R06447, EC 2.5.1.31). Catalysed by undecaprenyl diphosphate synthase: VSH64_22470.
  di-trans,poly-cis-Undecaprenyl diphosphate => di-trans,poly-cis-Undecaprenyl phosphate. di-trans,poly-cis-Undecaprenyl diphosphate + H2O <=> di-trans,poly-cis-Undecaprenyl phosphate + Orthophosphate (R05627, EC 3.6.1.27). Catalysed by undecaprenyl-diphosphatase: VSH64_21615.

[Other genes on the map]
  ftsW (VSH64_20150): putative lipid II flippase FtsW [K03588; EC 2.4.99.28]
  VSH64_37285: FtsW\/RodA\/SpoVE family cell cycle protein [K03588; EC 2.4.99.28]
  VSH64_37280: penicillin-binding protein 2 [K05364]
  VSH64_41775: D-alanyl-D-alanine carboxypeptidase family protein [K07258; EC 3.4.16.4]
  dacB (VSH64_33580): serine-type D-Ala-D-Ala carboxypeptidase/endopeptidase (penicillin-binding protein 4) [K07259; EC 3.4.16.4, 3.4.21.-]
  VSH64_04945: D-alanyl-D-alanine carboxypeptidase [K07260; EC 3.4.17.14]
  VSH64_06910: D-alanyl-D-alanine carboxypeptidase [K07260; EC 3.4.17.14]
  VSH64_30090: M15 family metallopeptidase [K07260; EC 3.4.17.14]

Name of this pathway: Peptidoglycan biosynthesis - Amycolatopsis rhabdoformis
KEGG pathway arhd00550
Class: Metabolism > Glycan biosynthesis and metabolism
